# Riboflavin metabolism - Croceimicrobium hydrocarbonivorans
KEGG pathway chyd00740
Organism: Croceimicrobium hydrocarbonivorans (Prokaryotes > Bacteria > Bacteroidota > Croceimicrobium)
Projected from a reference pathway through KEGG orthologs, so not all of it need apply to this organism.
Class: Metabolism > Metabolism of cofactors and vitamins

[Riboflavin biosynthesis, plants and bacteria, GTP => riboflavin/FMN/FAD (module M00125, partly present)]
(1) GTP => 2,5-Diamino-6-(5-phospho-D-ribosylamino)pyrimidin-4(3H)-one. GTP + 4 H2O <=> Formate + 2,5-Diamino-6-(5-phospho-D-ribosylamino)pyrimidin-4(3H)-one + 2 Orthophosphate (R00425, EC 3.5.4.25). Catalysed by 3,4-dihydroxy 2-butanone 4-phosphate synthase / GTP cyclohydrolase II: ribB (H4K34_00765).
(2) 2,5-Diamino-6-(5-phospho-D-ribosylamino)pyrimidin-4(3H)-one => 5-Amino-6-(5'-phosphoribosylamino)uracil. 2,5-Diamino-6-(5-phospho-D-ribosylamino)pyrimidin-4(3H)-one + H2O <=> 5-Amino-6-(5'-phosphoribosylamino)uracil + Ammonia (R03459, EC 3.5.4.26). Catalysed by diaminohydroxyphosphoribosylaminopyrimidine deaminase / 5-amino-6-(5-phosphoribosylamino)uracil reductase: ribD (H4K34_16885).
(3) 5-Amino-6-(5'-phosphoribosylamino)uracil => 5-Amino-6-(5'-phospho-D-ribitylamino)uracil. 5-Amino-6-(5'-phospho-D-ribitylamino)uracil + NADP+ <=> 5-Amino-6-(5'-phosphoribosylamino)uracil + NADPH + H+ (R03458, EC 1.1.1.193). Catalysed by diaminohydroxyphosphoribosylaminopyrimidine deaminase / 5-amino-6-(5-phosphoribosylamino)uracil reductase: ribD.
(4) 5-Amino-6-(5'-phospho-D-ribitylamino)uracil => 5-Amino-6-(1-D-ribitylamino)uracil. Reaction R07280. No gene is listed for this step.
(5) New starting compound: D-Ribulose 5-phosphate => L-3,4-Dihydroxybutan-2-one 4-phosphate. D-Ribulose 5-phosphate <=> L-3,4-Dihydroxybutan-2-one 4-phosphate + Formate (R07281, EC 4.1.99.12). Catalysed by 3,4-dihydroxy 2-butanone 4-phosphate synthase / GTP cyclohydrolase II: ribB.
(6) 5-Amino-6-(1-D-ribitylamino)uracil + L-3,4-Dihydroxybutan-2-one 4-phosphate => 6,7-Dimethyl-8-(D-ribityl)lumazine. 5-Amino-6-(1-D-ribitylamino)uracil + L-3,4-Dihydroxybutan-2-one 4-phosphate <=> 6,7-Dimethyl-8-(D-ribityl)lumazine + 2 H2O + Orthophosphate (R04457, EC 2.5.1.78). Catalysed by 6,7-dimethyl-8-ribityllumazine synthase: H4K34_14190.
(7) 6,7-Dimethyl-8-(D-ribityl)lumazine => Riboflavin. 2 6,7-Dimethyl-8-(D-ribityl)lumazine <=> Riboflavin + 5-Amino-6-(1-D-ribitylamino)uracil (R00066, EC 2.5.1.9). Catalysed by riboflavin synthase: H4K34_07765.
(8) Riboflavin => FMN. ATP + Riboflavin <=> ADP + FMN (R00549, EC 2.7.1.26). Catalysed by riboflavin kinase / FMN adenylyltransferase: H4K34_11625.
(9) FMN => FAD. ATP + FMN <=> Diphosphate + FAD (R00161, EC 2.7.7.2). Catalysed by riboflavin kinase / FMN adenylyltransferase: H4K34_11625.

[Further reactions]
  Dimethylallyl diphosphate => Dimethylallyl phosphate. Dimethylallyl diphosphate + H2O <=> Dimethylallyl phosphate + Orthophosphate (R12896, EC 3.6.1.-). Catalysed by ADP-ribose diphosphatase: H4K34_08300.
